Organism: Bradyrhizobium valentinum. Proteins placed by automatic annotation (unreviewed entries).

Member: UDP-N-acetylmuramate dehydrogenase (EC 1.3.1.98). Genes: murB (CP49_32005, A0A0R3L0V1)
  UDP-N-acetyl-alpha-D-muramate + NADP(+) = UDP-N-acetyl-3-O-(1-carboxyvinyl)-alpha-D-glucosamine + NADPH + H(+) [RHEA:12248]
Member: glutamate racemase (EC 5.1.1.3). Genes: murI (CP49_17225, A0A0R3L056)
  L-glutamate = D-glutamate [RHEA:12813]
Member: UDP-N-acetylmuramoyl-L-alanine--D-glutamate ligase (EC 6.3.2.9). Genes: murD (CP49_31975, A0A0R3L8X3)
  UDP-N-acetyl-alpha-D-muramoyl-L-alanine + D-glutamate + ATP = UDP-N-acetyl-alpha-D-muramoyl-L-alanyl-D-glutamate + ADP + phosphate + H(+) [RHEA:16429]
Member: UDP-N-acetylglucosamine 1-carboxyvinyltransferase (EC 2.5.1.7). Genes: murA (CP49_23130, A0A0R3LPL1), murA (CP49_33575, A0A0R3LTH2)
  phosphoenolpyruvate + UDP-N-acetyl-alpha-D-glucosamine = UDP-N-acetyl-3-O-(1-carboxyvinyl)-alpha-D-glucosamine + phosphate [RHEA:18681]
Member: UDP-N-acetylmuramate--L-alanine ligase (EC 6.3.2.8). Genes: murC (CP49_32000, A0A0R3L1A8)
  UDP-N-acetyl-alpha-D-muramate + L-alanine + ATP = UDP-N-acetyl-alpha-D-muramoyl-L-alanine + ADP + phosphate + H(+) [RHEA:23372]
Member: UDP-N-acetylmuramoyl-L-alanyl-D-glutamate--2,6-diaminopimelate ligase (EC 6.3.2.13). Genes: murE (CP49_31960, A0A0R3L9Q3)
  UDP-N-acetyl-alpha-D-muramoyl-L-alanyl-D-glutamate + meso-2,6-diaminopimelate + ATP = UDP-N-acetyl-alpha-D-muramoyl-L-alanyl-gamma-D-glutamyl-meso-2,6-diaminopimelate + ADP + phosphate + H(+) [RHEA:23676]
Member: peptidoglycan glycosyltransferase (EC 2.4.99.28). Genes: CP49_13140 (A0A0R3KC57), CP49_19855 (A0A0R3KFZ3), CP49_35620 (A0A0R3KU54), CP49_22545 (A0A0R3L870), mtgA (CP49_29405, A0A0R3LCM6), CP49_26855 (A0A0R3LL62)
  [GlcNAc-(1->4)-Mur2Ac(oyl-L-Ala-gamma-D-Glu-L-Lys-D-Ala-D-Ala)](n)-di-trans,octa-cis-undecaprenyl diphosphate + beta-D-GlcNAc-(1->4)-Mur2Ac(oyl-L-Ala-gamma-D-Glu-L-Lys-D-Ala-D-Ala)-di-trans,octa-cis-undecaprenyl diphosphate = [GlcNAc-(1->4)-Mur2Ac(oyl-L-Ala-gamma-D-Glu-L-Lys-D-Ala-D-Ala)](n+1)-di-trans,octa-cis-undecaprenyl diphosphate + di-trans,octa-cis-undecaprenyl diphosphate + H(+) [RHEA:23708]
Member: phospho-N-acetylmuramoyl-pentapeptide-transferase (EC 2.7.8.13). Genes: mraY (CP49_31970, A0A0R3M4A3)
  UDP-N-acetyl-alpha-D-muramoyl-L-alanyl-gamma-D-glutamyl-meso-2,6-diaminopimeloyl-D-alanyl-D-alanine + di-trans,octa-cis-undecaprenyl phosphate = di-trans,octa-cis-undecaprenyl diphospho-N-acetyl-alpha-D-muramoyl-L-alanyl-D-glutamyl-meso-2,6-diaminopimeloyl-D-alanyl-D-alanine + UMP [RHEA:28386]
Member: undecaprenyldiphospho-muramoylpentapeptide beta-N-acetylglucosaminyltransferase (EC 2.4.1.227). Genes: murG (CP49_31995, A0A0R3MAP5)
  di-trans,octa-cis-undecaprenyl diphospho-N-acetyl-alpha-D-muramoyl-L-alanyl-D-glutamyl-meso-2,6-diaminopimeloyl-D-alanyl-D-alanine + UDP-N-acetyl-alpha-D-glucosamine = di-trans,octa-cis-undecaprenyl diphospho-[N-acetyl-alpha-D-glucosaminyl-(1->4)]-N-acetyl-alpha-D-muramoyl-L-alanyl-D-glutamyl-meso-2,6-diaminopimeloyl-D-alanyl-D-alanine + UDP + H(+) [RHEA:31227]
Other members. Genes: CP49_13495 (A0A0R3KDU1), CP49_27650 (A0A0R3KKS3), CP49_19550 (A0A0R3KN00), CP49_32040 (A0A0R3KNH2), CP49_25395 (A0A0R3KWG0), CP49_02805 (A0A0R3L096), CP49_26690 (A0A0R3L0K2), CP49_34340 (A0A0R3L470), CP49_07695 (A0A0R3L4Y4), murJ (CP49_33650, A0A0R3L760), CP49_39820 (A0A0R3LFD2), CP49_40475 (A0A0R3LK93), murJ (CP49_18905, A0A0R3LN57), CP49_15480 (A0A0R3LQX6), murJ (CP49_21990, A0A0R3LT09), CP49_05705 (A0A0R3LYQ1), CP49_33700 (A0A0R3M1L9), CP49_25960 (A0A0R3M3L3)

Pathway: peptidoglycan biosynthesis (cell wall biogenesis) in Bradyrhizobium valentinum.
